Organism: Gudongella oleilytica W6, genome GCF_004101785.1 (Tissierellia); 8 of 12 orthologous groups of one pathway present.

- MoaA, GTP 3',8-cyclase MoaA (COG2896; EC 4.1.99.22): EC328_RS10920 (WP_128426823.1, 319 aa)
  GTP + AH2 + S-adenosyl-L-methionine = (8S)-3',8-cyclo-7,8-dihydroguanosine 5'-triphosphate + 5'-deoxyadenosine + L-methionine + A + H(+)
- MoaE, Molybdopterin synthase catalytic subunit MoaE (COG0314; EC 2.8.1.12): EC328_RS10120 (WP_128426680.1, 131 aa)
  2 [molybdopterin-synthase sulfur-carrier protein]-C-terminal-Gly-aminoethanethioate + cyclic pyranopterin phosphate + H2O = molybdopterin + 2 [molybdopterin-synthase sulfur-carrier protein]-C-terminal Gly-Gly + 2 H(+)
- MoaD, Molybdopterin synthase sulfur carrier subunit MoaD (COG1977; EC 2.8.1.12): EC328_RS09460 (WP_206363849.1, 75 aa)
  2 [molybdopterin-synthase sulfur-carrier protein]-C-terminal-Gly-aminoethanethioate + cyclic pyranopterin phosphate + H2O = molybdopterin + 2 [molybdopterin-synthase sulfur-carrier protein]-C-terminal Gly-Gly + 2 H(+)
- MobA, Molybdopterin-guanine dinucleotide biosynthesis protein A (COG0746; EC 2.7.7.77): EC328_RS10955 (WP_128426829.1, 204 aa)
  Mo-molybdopterin + GTP + H(+) = Mo-molybdopterin guanine dinucleotide + diphosphate
- MobB, Molybdopterin-guanine dinucleotide biosynthesis adapter protein (COG1763): EC328_RS07545 (WP_128427027.1, 248 aa)
- ThiF, Molybdopterin biosynthesis adenylyltransferase (COG0476; EC 2.7.7.80): EC328_RS02565 (WP_128425358.1, 228 aa)
  [molybdopterin-synthase sulfur-carrier protein]-C-terminal Gly-Gly + ATP + H(+) = [molybdopterin-synthase sulfur-carrier protein]-C-terminal Gly-Gly-AMP + diphosphate
- MoeA, Molybdopterin Mo-transferase (COG0303; EC 2.10.1.1): EC328_RS10925 (WP_128426824.1, 628 aa), EC328_RS10930 (WP_128426825.1, 408 aa)
  adenylyl-molybdopterin + molybdate = Mo-molybdopterin + AMP + H(+)
- MoaB, Molybdopterin adenylyltransferase MoaB/MogA (COG0521; EC 2.7.7.75): EC328_RS10960 (WP_128426830.1, 165 aa)
  molybdopterin + ATP + H(+) = adenylyl-molybdopterin + diphosphate
Not found in this genome: ModA (COG0725), ModB (COG4149), ModC (COG4148), MoaC (COG0315)

Pathway or system: Molybdopterin biosynthesis.
